MapMan bin: Multi-process regulation > phosphatidylinositol and inositol phosphate system > biosynthesis > phosphatidylinositol kinase activities > phosphatidylinositol 4-kinase activities > phosphatidylinositol 4-kinase (PI4K-alpha)
Species: Dioscorea dumetorum
Database: MapMan bin assignment (PLAZA 5.0)
Identifier: 27.5.1.4.2.1
Parent bin: Multi-process regulation > phosphatidylinositol and inositol phosphate system > biosynthesis > phosphatidylinositol kinase activities > phosphatidylinositol 4-kinase activities

Genes assigned to this bin (2):
- DDU858G0002
- DDU879G0348
